Organism: Paraneptunicella aestuarii NBU2194, genome GCF_019900845.1 (Gammaproteobacteria); 11 of 11 orthologous groups of one pathway present.

- IlvA, Threonine deaminase (COG1171; EC 4.3.1.19): KIH87_RS00815 (WP_232359644.1, 517 aa), KIH87_RS04270 (WP_232360299.1, 329 aa)
  L-threonine = 2-oxobutanoate + NH4(+)
- IlvB, Acetolactate synthase large subunit (COG0028; EC 2.2.1.6): KIH87_RS00795 (WP_232359641.1, 556 aa), KIH87_RS07985 (WP_232361004.1, 596 aa), KIH87_RS16940 (WP_232359039.1, 547 aa), KIH87_RS16980 (WP_232359046.1, 572 aa)
  2 pyruvate + H(+) = (2S)-2-acetolactate + CO2
- IlvH, Acetolactate synthase small subunit (COG0440; EC 2.2.1.6): KIH87_RS16985 (WP_232359047.1, 165 aa)
  2 pyruvate + H(+) = (2S)-2-acetolactate + CO2
- IlvC, Ketol-acid reductoisomerase (COG0059; EC 1.1.1.86): KIH87_RS02310 (WP_232359931.1, 498 aa)
  (1) (2R)-2,3-dihydroxy-3-methylbutanoate + NADP(+) = (2S)-2-acetolactate + NADPH + H(+). (2) (2R,3R)-2,3-dihydroxy-3-methylpentanoate + NADP(+) = (S)-2-ethyl-2-hydroxy-3-oxobutanoate + NADPH + H(+)
- IlvD, Dihydroxyacid dehydratase (COG0129; EC 4.2.1.9): KIH87_RS00810 (WP_232361403.1, 601 aa), KIH87_RS08815 (WP_232361455.1, 609 aa)
  (2R)-2,3-dihydroxy-3-methylbutanoate = 3-methyl-2-oxobutanoate + H2O
- LeuA, Isopropylmalate synthase (COG0119; EC 2.3.3.13): KIH87_RS07885 (WP_232360984.1, 325 aa), KIH87_RS14805 (WP_232358627.1, 518 aa), KIH87_RS15100 (WP_232358681.1, 338 aa)
  3-methyl-2-oxobutanoate + acetyl-CoA + H2O = (2S)-2-isopropylmalate + CoA + H(+)
- LeuC, 3-isopropylmalate dehydratase large subunit (COG0065; EC 4.2.1.33): KIH87_RS14815 (WP_232358629.1, 467 aa)
  (2R,3S)-3-isopropylmalate = (2S)-2-isopropylmalate
- LeuD, 3-isopropylmalate dehydratase small subunit (COG0066; EC 4.2.1.33): KIH87_RS14820 (WP_232358630.1, 205 aa)
  (2R,3S)-3-isopropylmalate = (2S)-2-isopropylmalate
- IlvE, Branched-chain amino acid aminotransferase (COG0115; EC 2.6.1.42): KIH87_RS00805 (WP_232359643.1, 309 aa), KIH87_RS08760 (WP_232361153.1, 276 aa), KIH87_RS11020 (WP_232357931.1, 285 aa)
  L-leucine + 2-oxoglutarate = 4-methyl-2-oxopentanoate + L-glutamate
- AspB, Alanine aminotransferase (COG0436; EC 2.6.1.2): KIH87_RS03365 (WP_232360124.1, 406 aa), KIH87_RS10665 (WP_232357872.1, 371 aa), KIH87_RS16020 (WP_232358860.1, 431 aa), KIH87_RS16775 (WP_232359006.1, 388 aa)
  L-alanine + 2-oxoglutarate = pyruvate + L-glutamate
- TyrB, Aromatic amino acid transferase (COG1448; EC 2.6.1.57): KIH87_RS09235 (WP_232361243.1, 396 aa)
  an aromatic L-alpha-amino acid + 2-oxoglutarate = an aromatic oxo-acid + L-glutamate

Pathway or system: Isoleucine, leucine, valine biosynthesis.
